EMBL GEMs Chryseobacterium palustre DSM 21579: Folate Metabolism
Organism: Chryseobacterium palustre DSM 21579
11 reactions and 9 genes.
The model file names no subsystems; reactions are grouped by the subsystem or pathway that their identifiers have in BiGG, VMH, KEGG or MetaCyc, so a group may be only a fragment of its pathway.

1. Formate-tetrahydrofolate ligase, EC 6.3.4.3
   ATP + Formate + 5,6,7,8-Tetrahydrofolate → 10-Formyltetrahydrofolate + ADP + Phosphate  (cytosol)
   Genes: WP_027375894.1

2. Methenyltetrahydrofolate cyclohydrolase, EC 3.5.4.9
   H2O + 5,10-Methenyltetrahydrofolate ⇌ 10-Formyltetrahydrofolate + H+  (cytosol)
   Genes: WP_027375894.1

3. Glycolaldehyde dehydrogenase, EC 1.2.1.21
   Glycolaldehyde + H2O + Nicotinamide adenine dinucleotide → Glycolate + 2 H+ + Nicotinamide adenine dinucleotide - reduced  (cytosol)
   Genes: WP_027377443.1 or WP_027377748.1

4. 2-amino-4-hydroxy-6-hydroxymethyldihydropteridine diphosphokinase
   ATP + 2 Amino 4 hydroxy 6 hydroxymethyl 7 8 dihydropteridine → AMP + H+ + 2 Amino 4 hydroxy 6 hydroxymethyl 7 8 dihydropteridine diphosphate  (cytosol)
   Genes: WP_027376735.1

5. Dihydropteroate synthase, EC 2.5.1.15
   4-Aminobenzoate + 2 Amino 4 hydroxy 6 hydroxymethyl 7 8 dihydropteridine diphosphate → Dihydropteroate + Diphosphate  (cytosol)
   Genes: WP_084466328.1

6. Methylenetetrahydrofolate dehydrogenase (NADP), EC 1.5.1.5
   5,10-Methylenetetrahydrofolate + Nicotinamide adenine dinucleotide phosphate ⇌ 5,10-Methenyltetrahydrofolate + Nicotinamide adenine dinucleotide phosphate - reduced  (cytosol)
   Genes: WP_027375894.1

7. Tetrahydrofolate aminomethyltransferase, EC 2.1.2.10
   H2O + 5,10-Methenyltetrahydrofolate → 5-Formyltetrahydrofolate + H+  (cytosol)
   Genes: WP_027377368.1

8. Aminomethyltransferase, EC 2.1.2.10
   5-Formyltetrahydrofolate + H+ → H2O + 5,10-Methenyltetrahydrofolate  (cytosol)
   Genes: WP_027376593.1

9. 5 10 methylenetetrahydrofolatereductase  NADPH, EC 1.5.1.20
   2 H+ + 5,10-Methylenetetrahydrofolate + Nicotinamide adenine dinucleotide phosphate - reduced → 5-Methyltetrahydrofolate + Nicotinamide adenine dinucleotide phosphate  (cytosol)
   Genes: WP_027376581.1

10. Dihydrofolate reductase
   7,8-Dihydrofolate + Nicotinamide adenine dinucleotide phosphate ⇌ Nicotinamide adenine dinucleotide phosphate - reduced + Folate  (cytosol)
   Genes: WP_027376720.1

11. Folate reductase, EC 1.5.1.3
   Nicotinamide adenine dinucleotide phosphate - reduced + Folate → 7,8-Dihydrofolate + Nicotinamide adenine dinucleotide phosphate  (cytosol)
   Genes: WP_027376720.1